One subsystem of 16bestgem Fucus serratus MALE, a genome-scale metabolic model of Fucus serratus: 9 reactions and 12 genes.

1. pyridoxal-5'-phosphate phosphohydrolase
   pyridoxal 5'-phosphate + H2O => pyridoxal + phosphate  (cytosol)
   Genes: (F_serratus_M_contig91_20505_1) or (F_serratus_M_contig48_14362_1 and F_serratus_M_contig284_9139_1) or (F_serratus_M_contig48_14362_1)

2. Pyridoxine:NADP+ 4-oxidoreductase
   NADP+ + pyridoxine <=> H+ + NADPH + pyridoxal  (cytosol)
   Genes: (F_serratus_M_contig61_16835_1) or (F_serratus_M_contig359_11469_1)

3. ATP:pyridoxal 5'-phosphotransferase
   pyridoxal + ATP => pyridoxal 5'-phosphate + H+ + ADP  (cytosol)
   Genes: F_serratus_M_contig100_112_1 and F_serratus_M_contig4203_12988_1

4. Pyridoxamine-5'-phosphate:oxygen oxidoreductase (deaminating)
   dioxygen + H2O + pyridoxamine 5'-phosphate => pyridoxal 5'-phosphate + ammonium + hydrogen peroxide  (cytosol)
   Genes: (F_serratus_M_contig110_940_1) or (F_serratus_M_contig1550_3718_1) or (F_serratus_M_contig1442_3151_1) or (F_serratus_M_contig1409_2950_1) or (F_serratus_M_contig301_9785_1) or (F_serratus_M_contig1409_2950_1 and F_serratus_M_contig301_9785_1)

5. ATP:pyridoxal 5'-phosphotransferase
   ATP + pyridoxine => H+ + ADP + pyridoxine 5'-phosphate  (cytosol)
   Genes: F_serratus_M_contig100_112_1 and F_serratus_M_contig4203_12988_1

6. Pyridoxine 5-phosphate:oxygen oxidoreductase (deaminating)
   dioxygen + pyridoxine 5'-phosphate => hydrogen peroxide + pyridoxal 5'-phosphate  (cytosol)
   Genes: (F_serratus_M_contig301_9785_1) or (F_serratus_M_contig110_940_1) or (F_serratus_M_contig1550_3718_1) or (F_serratus_M_contig1409_2950_1) or (F_serratus_M_contig1442_3151_1) or (F_serratus_M_contig1409_2950_1 and F_serratus_M_contig301_9785_1)

7. pyridoxine-5'-phosphate phosphohydrolase
   pyridoxine 5'-phosphate + H2O => pyridoxine + phosphate  (cytosol)
   Genes: (F_serratus_M_contig91_20505_1) or (F_serratus_M_contig48_14362_1 and F_serratus_M_contig284_9139_1) or (F_serratus_M_contig48_14362_1)

8. ATP:pyridoxal 5'-phosphotransferase
   ATP + pyridoxamine => H+ + ADP + pyridoxamine 5'-phosphate  (cytosol)
   Genes: F_serratus_M_contig100_112_1 and F_serratus_M_contig4203_12988_1

9. pyridoxamine-5'-phosphate phosphohydrolase
   pyridoxamine 5'-phosphate + H2O => pyridoxamine + phosphate  (cytosol)
   Genes: (F_serratus_M_contig91_20505_1) or (F_serratus_M_contig48_14362_1 and F_serratus_M_contig284_9139_1) or (F_serratus_M_contig48_14362_1)

Genes: F_serratus_M_contig91_20505_1, F_serratus_M_contig48_14362_1, F_serratus_M_contig284_9139_1, F_serratus_M_contig110_940_1, F_serratus_M_contig1550_3718_1, F_serratus_M_contig1442_3151_1, F_serratus_M_contig1409_2950_1, F_serratus_M_contig301_9785_1, F_serratus_M_contig100_112_1, F_serratus_M_contig4203_12988_1, F_serratus_M_contig61_16835_1, F_serratus_M_contig359_11469_1

Subsystem: pyridoxal 5'-phosphate salvage II (plants)